TRNA-queuosine biosynthesis in Burkholderia mallei ATCC 23344

Class: tRNA modification. Proteins placed by automatic annotation (unreviewed entries).

Member: tRNA-guanosine(34) preQ1 transglycosylase (EC 2.4.2.29). Genes: tgt (BMA2387, A0A0H2WLK4)
  7-aminomethyl-7-carbaguanine + guanosine(34) in tRNA = 7-aminomethyl-7-carbaguanosine(34) in tRNA + guanine [RHEA:24104]
Member: epoxyqueuosine reductase (EC 1.17.99.6). Genes: queG (BMA0367, A0A0H2WIV4)
  epoxyqueuosine(34) in tRNA + AH2 = queuosine(34) in tRNA + A + H2O [RHEA:32159]
